One subsystem of 1241982.8 (emmamglass/ProbioticsAndWomensHealth), a genome-scale metabolic model of Chryseobacterium nakagawai: 12 reactions and 13 genes.
The model file names no subsystems; reactions are grouped by the subsystem or pathway that their identifiers have in BiGG, VMH, KEGG or MetaCyc, so a group may be only a fragment of its pathway.
Identifiers like arn:CGK93_10245 are KEGG genes, often of other species, which seem to stand in for this genome's matching genes.

1. GTP 7,8-8,9-dihydrolase (diphosphate-forming), EC 3.5.4.25
   3 H2O + GTP => Formate + 2,5-Diamino-6-(5'-phosphoribosylamino)-4-pyrimidineone + PPi + 3 H+  (cytosol)
   Genes: arn:CGK93_10245 or cnk:EG343_09420 or cnk:EG343_16955 or pgb:H744_1c1221

2. 2,5-Diamino-6-hydroxy-4-(5-phosphoribosylamino)-pyrimidine 2-aminohydrolase, EC 3.5.4.26
   H2O + H+ + 2,5-Diamino-6-(5'-phosphoribosylamino)-4-pyrimidineone => 5-Amino-6--5-phosphoribosylaminouracil + NH3  (cytosol)
   Genes: cnk:EG343_17940

3. 5-Amino-6-(5-Phosphoribitylamino)Uracil:Nadp+ 1'-Oxidoreductase, EC 1.1.1.193
   NADP + 5-Amino-6--5-phosphoribitylaminouracil <=> NADPH + H+ + 5-Amino-6--5-phosphoribosylaminouracil  (cytosol)
   Genes: cnk:EG343_17940

4. 2,5-Diamino-6-(5-Phospho-D-Ribitylamino)Pyrimidin-4(3H)-One:Nad+ 1'-Oxidoreductase, EC 1.1.1.302
   NADH + H+ + 2,5-Diamino-6-(5'-phosphoribosylamino)-4-pyrimidineone <=> 2,5-diamino-6-ribitylamino-4(3H)-pyrimidinone 5'-phosphate + NAD  (cytosol)
   Genes: kfl:Kfla_2502

5. 2,5-Diamino-6-(5-Phospho-D-Ribitylamino)Pyrimidin-4(3H)-One:Nadp+ 1'-Oxidoreductase, EC 1.1.1.302
   NADPH + H+ + 2,5-Diamino-6-(5'-phosphoribosylamino)-4-pyrimidineone <=> NADP + 2,5-diamino-6-ribitylamino-4(3H)-pyrimidinone 5'-phosphate  (cytosol)
   Genes: kfl:Kfla_2502

6. 3,4-Dihydroxy-2-butanone 4-phosphate synthase, EC 4.1.99.12
   D-Ribulose5-phosphate => Formate + H+ + 3-4-dihydroxy-2-butanone4-phosphate  (cytosol)
   Genes: cnk:EG343_09420 or cnk:EG343_10610

7. 5-amino-6-(D-ribitylamino)uracil butanedionetransferase, EC 2.5.1.78
   4--1-D-Ribitylamino-5-aminouracil + 3-4-dihydroxy-2-butanone4-phosphate => 6-7-Dimethyl-8--1-D-ribityllumazine + 2 H2O + Phosphate + H+  (cytosol)
   Genes: cnk:EG343_14920

8. 6,7-Dimethyl-8-(1-D-ribityl)lumazine:6,7-dimethyl-8-(1-D-ribityl), EC 2.5.1.9
   H+ + 2 6-7-Dimethyl-8--1-D-ribityllumazine => Riboflavin + 4--1-D-Ribitylamino-5-aminouracil  (cytosol)
   Genes: cnk:EG343_11805

9. ATP:riboflavin 5'-phosphotransferase, EC 2.7.1.26
   Riboflavin + ATP <=> ADP + FMN  (cytosol)
   Genes: cnk:EG343_02265 or sbr:SY1_23010

10. ATP:FMN adenylyltransferase, EC 2.7.7.2
   ATP + FMN => PPi + FAD  (cytosol)
   Genes: cnk:EG343_02265 or sbr:SY1_23010

11. Fmn Hydrolase, EC 3.1.3.-, 3.1.3.102, 3.1.3.2
   H2O + FMN => Phosphate + H+ + Riboflavin  (cytosol)
   Genes: erm:EYR00_04730 or smiz:4412673_03962

12. 5-amino-6-(5-phosphoribitylamino)uracil phosphatase, EC 3.1.3.-, 3.1.3.104
   5-Amino-6--5-phosphoribitylaminouracil + H2O => Phosphate + 4--1-D-Ribitylamino-5-aminouracil  (cytosol)
   Genes: erm:EYR00_04730

Genes: arn:CGK93_10245, cnk:EG343_09420, cnk:EG343_16955, pgb:H744_1c1221, cnk:EG343_14920, cnk:EG343_10610, cnk:EG343_02265, sbr:SY1_23010, erm:EYR00_04730, smiz:4412673_03962, cnk:EG343_11805, cnk:EG343_17940, kfl:Kfla_2502

Subsystem: Riboflavin metabolism